Pathway: Taurine and hypotaurine metabolism - Agrobacterium rubi
KEGG pathway arui00430
Organism: Agrobacterium rubi (Prokaryotes > Bacteria > Alphaproteobacteria > Agrobacterium)
Genes are placed on KEGG's reference pathway by orthology. The organism may not use every step.
Class: Metabolism > Metabolism of other amino acids

Reactions
- Acetyl phosphate <=> Acetate. ATP + Acetate <=> ADP + Acetyl phosphate (R00315, EC 2.7.2.1). Catalysed by acetate kinase: G6M88_15075.
- L-Glutamate => 2-Oxoglutarate. L-Glutamate + NAD+ + H2O <=> 2-Oxoglutarate + Ammonia + NADH + H+ (R00243, EC 1.4.1.2). Catalysed by glutamate dehydrogenase: G6M88_06875.
- Taurine => 5-L-Glutamyl-taurine. (5-L-Glutamyl)-peptide + Taurine <=> Peptide + 5-L-Glutamyl-taurine (R01687, EC 2.3.2.2). Catalysed by gamma-glutamyltranspeptidase / glutathione hydrolase: ggt (G6M88_13745), G6M88_14510, G6M88_14565, G6M88_16530, G6M88_21875.
